LPS core biosynthesis in Amycolatopsis jiangsuensis

Class: Bacterial outer membrane biogenesis. Proteins placed by automatic annotation (unreviewed entries).

Other members. Genes: BJY18_006632 (A0A840J6Z1)
